Photosystem I in Arachnia propionica F0230a

Genome GCF_000277715.1 (Actinomycetota); 1 of 17 orthologous groups present.

- Ycf37, Photosystem I assembly protein Ycf37, contains TPR repeats (COG5714): HMPREF9154_RS09445 (WP_014846957.1, 283 aa)
Not found in this genome: PsaA (COG5701), PsaB (COG5702), PsaC (COG5703), PsaD (COG5704), PsaE (COG5705), PsaF (COG5706), PsaI (COG5707), PsaJ (COG5708), PsaK (COG5709), PsaL (COG5710), PsaM (COG5711), Ycf4 (COG5712), Ycf3 (COG5713), Ycf33 (COG5715), LHCA5 (COG5743), PsaX (COG5745)
